Organism: Sphingomonas taxi ATCC 55669, genome GCF_000764535.1 (Alphaproteobacteria); 3 of 4 orthologous groups of one pathway present.

- ProB, Glutamate 5-kinase (COG0263; EC 2.7.2.11): MC45_RS07595 (WP_038661455.1, 367 aa)
- ProA, Gamma-glutamyl phosphate reductase (COG0014; EC 1.2.1.41): MC45_RS15090 (WP_038664871.1, 420 aa)
- ProC, Pyrroline-5-carboxylate reductase (COG0345; EC 1.5.1.2): MC45_RS01945 (WP_038658851.1, 264 aa)
Not found in this genome: OCDMu (COG2423)

Pathway or system: Proline biosynthesis.
